Pathway: One carbon pool by folate - Rothia dentocariosa
KEGG pathway rdn00670
Organism: Rothia dentocariosa (Prokaryotes > Bacteria > Actinomycetota > Rothia)
Derived from the reference map by orthology, which does not show that the pathway is active here.
Class: Metabolism > Metabolism of cofactors and vitamins

[C1-unit interconversion, prokaryotes (module M00140, complete in this genome)]
1) Tetrahydrofolate <=> 5,10-Methylenetetrahydrofolate. 5,10-Methylenetetrahydrofolate + Glycine + H2O <=> Tetrahydrofolate + L-Serine (R00945, EC 2.1.2.1). Catalysed by glycine hydroxymethyltransferase: glyA (HMPREF0733_11350).
2) 5,10-Methylenetetrahydrofolate <=> 5,10-Methenyltetrahydrofolate. 5,10-Methylenetetrahydrofolate + NADP+ <=> 5,10-Methenyltetrahydrofolate + NADPH (R01220, EC 1.5.1.5). Catalysed by methylenetetrahydrofolate dehydrogenase (NADP+) / methenyltetrahydrofolate cyclohydrolase: folD (HMPREF0733_11351).
3) 5,10-Methenyltetrahydrofolate <=> 10-Formyltetrahydrofolate. 5,10-Methenyltetrahydrofolate + H2O <=> 10-Formyltetrahydrofolate + H+ (R01655, EC 3.5.4.9). Catalysed by methylenetetrahydrofolate dehydrogenase (NADP+) / methenyltetrahydrofolate cyclohydrolase: folD.
4) 10-Formyltetrahydrofolate <=> Tetrahydrofolate. Tetrahydrofolate + Formate + ATP <=> ADP + Orthophosphate + 10-Formyltetrahydrofolate (R00943, EC 6.3.4.3). Catalysed by formate--tetrahydrofolate ligase: fhs (HMPREF0733_12047).

[Further reactions]
- Betaine aldehyde => Betaine. Betaine aldehyde + NAD+ + H2O <=> Betaine + NADH + 2 H+ (R02565, EC 1.2.1.8). Catalysed by betaine-aldehyde dehydrogenase: HMPREF0733_11937.
- Betaine aldehyde => Betaine. Betaine aldehyde + NADP+ + H2O <=> Betaine + NADPH + 2 H+ (R02566, EC 1.2.1.8). Catalysed by betaine-aldehyde dehydrogenase: HMPREF0733_11937.
- L-Methionine => S-Adenosyl-L-methionine. Orthophosphate + Diphosphate + S-Adenosyl-L-methionine <=> ATP + L-Methionine + H2O (R00177, EC 2.5.1.6). Catalysed by S-adenosylmethionine synthetase: metK (HMPREF0733_11983).
- Tetrahydrofolate <=> 5,10-Methylenetetrahydrofolate. [Protein]-S8-aminomethyldihydrolipoyllysine + Tetrahydrofolate <=> Dihydrolipoylprotein + 5,10-Methylenetetrahydrofolate + Ammonia (R04125, EC 2.1.2.10). Catalysed by glycine cleavage system T protein (aminomethyltransferase): gcvT (HMPREF0733_10318).
- 5,10-Methylenetetrahydrofolate <=> Dihydrofolate. dUMP + 5,10-Methylenetetrahydrofolate <=> Dihydrofolate + dTMP (R02101, EC 2.1.1.45). Catalysed by thymidylate synthase: thyA (HMPREF0733_10372).
- Dihydrofolate <=> Tetrahydrofolate. Tetrahydrofolate + NAD+ <=> Dihydrofolate + NADH + H+ (R00936, EC 1.5.1.3). Catalysed by dihydrofolate reductase: folA (HMPREF0733_10373).
- Dihydrofolate <=> Tetrahydrofolate. Tetrahydrofolate + NADP+ <=> Dihydrofolate + NADPH + H+ (R00939, EC 1.5.1.3). Catalysed by dihydrofolate reductase: folA.
- 5,10-Methylenetetrahydrofolate => 5-Methyltetrahydrofolate. 5-Methyltetrahydrofolate + NAD+ <=> 5,10-Methylenetetrahydrofolate + NADH + H+ (R07168, EC 1.5.1.54). Catalysed by methylenetetrahydrofolate reductase (NADH): HMPREF0733_11052.
- 5,10-Methenyltetrahydrofolate => Folinic acid. Folinic acid <=> 5,10-Methenyltetrahydrofolate + H2O (R02300, EC 2.1.2.10). Catalysed by glycine cleavage system T protein (aminomethyltransferase): gcvT.
- Folinic acid => 5,10-Methenyltetrahydrofolate. ATP + Folinic acid + H+ <=> ADP + Orthophosphate + 5,10-Methenyltetrahydrofolate (R02301, EC 6.3.3.2). Catalysed by 5-formyltetrahydrofolate cyclo-ligase: HMPREF0733_10211.
- 5,10-Methenyltetrahydrofolate => Tetrahydrofolate. 5'-Phosphoribosylglycinamide + 5,10-Methenyltetrahydrofolate + H2O <=> 5'-Phosphoribosyl-N-formylglycinamide + Tetrahydrofolate (R04326, EC 2.1.2.2). Catalysed by phosphoribosylglycinamide formyltransferase 1: purN (HMPREF0733_11347).
- 10-Formyltetrahydrofolate <=> Tetrahydrofolate. 10-Formyltetrahydrofolate + 5'-Phosphoribosylglycinamide <=> Tetrahydrofolate + 5'-Phosphoribosyl-N-formylglycinamide (R04325, EC 2.1.2.2). Catalysed by phosphoribosylglycinamide formyltransferase 1: purN.
- 10-Formyltetrahydrofolate <=> Tetrahydrofolate. 10-Formyltetrahydrofolate + 1-(5'-Phosphoribosyl)-5-amino-4-imidazolecarboxamide <=> Tetrahydrofolate + 1-(5'-Phosphoribosyl)-5-formamido-4-imidazolecarboxamide (R04560, EC 2.1.2.3). Catalysed by phosphoribosylaminoimidazolecarboxamide formyltransferase / IMP cyclohydrolase: purH (HMPREF0733_11348).
- Folate => Tetrahydrofolate. Tetrahydrofolate + 2 NAD+ <=> Folate + 2 NADH + 2 H+ (R00937, EC 1.5.1.3). Catalysed by dihydrofolate reductase: folA.
- Folate => Tetrahydrofolate. Tetrahydrofolate + 2 NADP+ <=> Folate + 2 NADPH + 2 H+ (R00940, EC 1.5.1.3). Catalysed by dihydrofolate reductase: folA.
- Folate <=> Dihydrofolate. Dihydrofolate + NAD+ <=> Folate + NADH + H+ (R02235, EC 1.5.1.3). Catalysed by dihydrofolate reductase: folA.
- Folate <=> Dihydrofolate. Dihydrofolate + NADP+ <=> Folate + NADPH + H+ (R02236, EC 1.5.1.3). Catalysed by dihydrofolate reductase: folA.

[Other genes on the map]
- gcvP (HMPREF0733_10319): glycine dehydrogenase [K00281; EC 1.4.4.2]
- lpdA (HMPREF0733_10005): dihydrolipoyl dehydrogenase [K00382; EC 1.8.1.4]
- gcvH (HMPREF0733_11648): glycine cleavage system H protein [K02437]

[Modules complete in this genome]
- C1-unit interconversion, prokaryotes (M00140)
- Glycine cleavage system (M00621)
